One subsystem of AGORA2 Neisseria mucosa C102, a genome-scale metabolic model of Neisseria mucosa C102, version 2.01: 15 reactions and 20 genes.
Reactions are grouped by the subsystem they have in other AGORA2 strains.

- ATP + 5-Phospho-alpha-D-ribose 1-diphosphate => Diphosphate + 1-(5-Phosphoribosyl)-ATP in the cytoplasm. ATP phosphoribosyltransferase (EC 2.4.2.17), encoded by 435832.3.1647_1.peg or 435832.3.540_2.peg.
- H2O + 1-(5-Phosphoribosyl)-ATP => H+ + Diphosphate + 1-(5-Phosphoribosyl)-AMP in the cytoplasm. phosphoribosyl-ATP pyrophosphatase (EC 3.6.1.31), encoded by 435832.3.1711_4.peg.
- H2O + 1-(5-Phosphoribosyl)-AMP => 1-(5-Phosphoribosyl)-5-[(5-phosphoribosylamino)methylideneamino]imidazole-4-carboxamide in the cytoplasm. phosphoribosyl-AMP cyclohydrolase (EC 3.5.4.19), encoded by 435832.3.1712_5.peg.
- 1-(5-Phosphoribosyl)-5-[(5-phosphoribosylamino)methylideneamino]imidazole-4-carboxamide <=> 5-[(5-phospho-1-deoxyribulos-1-ylamino)methylideneamino]-1-(5-phosphoribosyl)imidazole-4-carboxamide in the cytoplasm. 1-(5-phosphoribosyl)-5-[(5-phosphoribosylamino)methylideneamino)imidazole-4-carboxamide isomerase (EC 5.3.1.16), encoded by 435832.3.1715_6.peg.
- L-glutamine + 5-[(5-phospho-1-deoxyribulos-1-ylamino)methylideneamino]-1-(5-phosphoribosyl)imidazole-4-carboxamide => 5-Amino-1-(5-Phospho-D-ribosyl)imidazole-4-carboxamide + D-erythro-1-(Imidazol-4-yl)glycerol 3-phosphate + L-glutamate + H+ in the cytoplasm. Imidazole-glycerol-3-phosphate synthase (EC 2.4.2.-), encoded by 435832.3.1716_7.peg.
- D-erythro-1-(Imidazol-4-yl)glycerol 3-phosphate => H2O + 3-(Imidazol-4-yl)-2-oxopropyl phosphate in the cytoplasm. imidazoleglycerol-phosphate dehydratase (EC 4.2.1.19), encoded by 435832.3.1718_8.peg.
- 2-Oxoglutarate + L-Histidinol phosphate <=> L-glutamate + 3-(Imidazol-4-yl)-2-oxopropyl phosphate in the cytoplasm. Histidinol-phosphate aminotransferase (EC 2.6.1.9), encoded by 435832.3.1719_9.peg.
- N-Formimidoyl-L-glutamate + H2O + H+ => Formamide + L-glutamate in the cytoplasm. formimidoylglutamase (EC 3.5.3.8), encoded by HMPREF0604_RS07725.
- H2O + L-Histidinol phosphate => L-Histidinol + phosphate in the cytoplasm. histidinol-phosphatase (EC 3.1.3.15), encoded by 435832.3.1999.peg.
- H2O + L-Histidinol + 2 NAD+ => 3 H+ + L-histidine + 2 NADH in the cytoplasm. histidinol dehydrogenase (EC 1.1.1.23), encoded by 435832.3.1649_15.peg.
- H+ + L-histidine => CO2 + Histamine in the cytoplasm. Histidine Decarboxylase (EC 4.1.1.22, 4.1.1.28), encoded by HMPREF0604_RS08720 or WP_003748875.1.
- L-Histidinol + NAD+ <=> H+ + L-Histidinal + NADH in the cytoplasm. L-histidinol:NAD+ oxidoreductase, encoded by WP_003748491.1 or HMPREF0604_RS07830 or HMPREF0604_RS07830 or WP_003748491.1.
- H2O + L-Histidinal + NAD+ => 2 H+ + L-histidine + NADH in the cytoplasm. L-histidinal:NAD+ oxidoreductase, encoded by HMPREF0604_RS07830 or WP_003748491.1 or HMPREF0604_RS07830 or WP_003748491.1.
- H2O + imidazole-4-acetaldehyde + NAD+ => 2 H+ + imidazol-4-ylacetate + NADH in the cytoplasm. Imidazole Acetaldeyde Dehydrogenase (EC 1.2.1.3), encoded by WP_003747279.1 or WP_003749307.1 or HMPREF0604_RS00985 or WP_003745888.1.
- H2O + N-Formyl-L-aspartate <=> L-aspartate + Formate in the cytoplasm. N-Formyl-L-aspartate amidohydrolase, encoded by HMPREF0604_RS05825.

Genes: 435832.3.1647_1.peg, 435832.3.540_2.peg, HMPREF0604_RS07725, HMPREF0604_RS08720, WP_003748875.1, 435832.3.1649_15.peg, WP_003748491.1, HMPREF0604_RS07830, 435832.3.1999.peg, 435832.3.1719_9.peg, 435832.3.1716_7.peg, 435832.3.1718_8.peg, WP_003747279.1, WP_003749307.1, HMPREF0604_RS00985, WP_003745888.1, HMPREF0604_RS05825, 435832.3.1712_5.peg, 435832.3.1711_4.peg, 435832.3.1715_6.peg

Subsystem: Histidine metabolism